Galactose metabolism in Sphingopyxis terrae subsp. ummariensis

Class: Carbohydrate metabolism. Proteins placed by automatic annotation (unreviewed entries).

Member: UDP-glucose 4-epimerase (EC 5.1.3.2). Genes: SAMN06295984_2022 (A0A1Y6FVK0)
  UDP-alpha-D-glucose = UDP-alpha-D-galactose [RHEA:22168]
